Organism: Xenorhabdus beddingii. Proteins placed by automatic annotation (unreviewed entries).

Sub-pathway: L-histidine from 5-phospho-alpha-D-ribose 1-diphosphate
Step 1 of 9: ATP phosphoribosyltransferase (EC 2.4.2.17). Genes: hisG (Xbed_00362, A0A1Y2STE7)
  1-(5-phospho-beta-D-ribosyl)-ATP + diphosphate = 5-phospho-alpha-D-ribose 1-diphosphate + ATP [RHEA:18473]
Step 3 of 9: phosphoribosyl-AMP cyclohydrolase (EC 3.5.4.19); phosphoribosyl-ATP diphosphatase (EC 3.6.1.31). Genes: hisI (Xbed_00356, A0A1Y2SRX0)
  1-(5-phospho-beta-D-ribosyl)-5'-AMP + H2O = 1-(5-phospho-beta-D-ribosyl)-5-[(5-phospho-beta-D-ribosylamino)methylideneamino]imidazole-4-carboxamide [RHEA:20049]
  1-(5-phospho-beta-D-ribosyl)-ATP + H2O = 1-(5-phospho-beta-D-ribosyl)-5'-AMP + diphosphate + H(+) [RHEA:22828]
Step 4 of 9: 1-(5-phosphoribosyl)-5-[(5-phosphoribosylamino)methylideneamino]imidazole-4-carboxamide isomerase (EC 5.3.1.16). Genes: hisA (Xbed_00358, A0A1Y2SR75)
  1-(5-phospho-beta-D-ribosyl)-5-[(5-phospho-beta-D-ribosylamino)methylideneamino]imidazole-4-carboxamide = 5-[(5-phospho-1-deoxy-D-ribulos-1-ylimino)methylamino]-1-(5-phospho-beta-D-ribosyl)imidazole-4-carboxamide [RHEA:15469]
Step 5 of 9: imidazole glycerol-phosphate synthase (EC 4.3.2.10). Genes: hisF (Xbed_00357, A0A1Y2SRF1)
  5-[(5-phospho-1-deoxy-D-ribulos-1-ylimino)methylamino]-1-(5-phospho-beta-D-ribosyl)imidazole-4-carboxamide + L-glutamine = D-erythro-1-(imidazol-4-yl)glycerol 3-phosphate + 5-amino-1-(5-phospho-beta-D-ribosyl)imidazole-4-carboxamide + L-glutamate + H(+) [RHEA:24793]
Step 5 of 9: imidazole glycerol-phosphate synthase (EC 4.3.2.10); glutaminase (EC 3.5.1.2). Genes: hisH (Xbed_00359, A0A1Y2SR72)
  5-[(5-phospho-1-deoxy-D-ribulos-1-ylimino)methylamino]-1-(5-phospho-beta-D-ribosyl)imidazole-4-carboxamide + L-glutamine = D-erythro-1-(imidazol-4-yl)glycerol 3-phosphate + 5-amino-1-(5-phospho-beta-D-ribosyl)imidazole-4-carboxamide + L-glutamate + H(+) [RHEA:24793]
  L-glutamine + H2O = L-glutamate + NH4(+) [RHEA:15889]
Step 6 of 9: imidazoleglycerol-phosphate dehydratase (EC 4.2.1.19); histidinol-phosphatase (EC 3.1.3.15). Genes: hisB (Xbed_00360, A0A1Y2SR64)
  D-erythro-1-(imidazol-4-yl)glycerol 3-phosphate = 3-(imidazol-4-yl)-2-oxopropyl phosphate + H2O [RHEA:11040]
  L-histidinol phosphate + H2O = L-histidinol + phosphate [RHEA:14465]
Step 7 of 9: histidinol-phosphate transaminase (EC 2.6.1.9); histidinol dehydrogenase (EC 1.1.1.23). Genes: hisC (Xbed_00361, A0A1Y2SUH7)
  L-histidinol phosphate + 2-oxoglutarate = 3-(imidazol-4-yl)-2-oxopropyl phosphate + L-glutamate [RHEA:23744]
  L-histidinol + 2 NAD(+) + H2O = L-histidine + 2 NADH + 3 H(+) [RHEA:20641]

Pathway: L-histidine biosynthesis (amino-acid biosynthesis) in Xenorhabdus beddingii.
